Organism: Petunia axillaris
Source: MapMan bin assignment (PLAZA 5.0)

Genes assigned to this bin (1):
- Peaxi162Scf00015g00339

MapMan bin: Cell cycle organisation > cell cycle control > regulation > regulatory helicase (RTEL)
Identifier: 13.1.2.6
Parent bin: Cell cycle organisation > cell cycle control > regulation
